UMP biosynthesis via salvage pathway in Tenacibaculum adriaticum

Class: Pyrimidine metabolism. Proteins placed by automatic annotation (unreviewed entries).

Sub-pathway: UMP from uridine
Step 1 of 1: uridine/cytidine kinase (EC 2.7.1.48). Genes: C7447_10461 (A0A5S5DN83)
  uridine + ATP = UMP + ADP + H(+) [RHEA:16825]
  cytidine + ATP = CMP + ADP + H(+) [RHEA:24674]
